MapMan bin: Protein homeostasis > ubiquitin-proteasome system > ubiquitin-fold protein conjugation > RUB/NEDD8 conjugation (neddylation) > RUB ligase E3 activities > RUB ligase E3 protein (RBX1)
Species: Brassica oleracea
Database: MapMan bin assignment (PLAZA 5.0)
Identifier: 19.2.2.3.4.1
Parent bin: Protein homeostasis > ubiquitin-proteasome system > ubiquitin-fold protein conjugation > RUB/NEDD8 conjugation (neddylation) > RUB ligase E3 activities

Genes assigned to this bin (3):
- BolC2t07049H
- BolC3t13638H
- BolC9t58431H
